Organism: Salinihabitans flavidus. Proteins placed by automatic annotation (unreviewed entries).

Sub-pathway: xanthine from guanine
Step 1 of 1: guanine deaminase (EC 3.5.4.3). Genes: SAMN04490248_105108 (A0A1H8PSA8)
  guanine + H2O + H(+) = xanthine + NH4(+) [RHEA:14665]

Pathway: guanine degradation (purine metabolism) in Salinihabitans flavidus.
